Protein biosynthesis > translation termination
Marchantia polymorpha, MapMan bin assignment (PLAZA 5.0)

Identifier: 17.6
Parent bin: Protein biosynthesis
Child terms with annotated genes: Protein biosynthesis > translation termination > ribosome recycling factor (RLI/ABCE) (1)

Protein biosynthesis > translation termination > ribosome recycling factor (RLI/ABCE) (1):
Mapoly0081s0022
